UDP-alpha-D-xylose biosynthesis in Daphoenositta chrysoptera

Class: Nucleotide-sugar biosynthesis. Proteins placed by automatic annotation (unreviewed entries).

Sub-pathway: UDP-alpha-D-xylose from UDP-alpha-D-glucuronate
Step 1 of 1: UDP-glucuronate decarboxylase (EC 4.1.1.35). Genes: Uxs1 (DAPCHR_R14169, A0A7K6FKG8)
  UDP-alpha-D-glucuronate + H(+) = UDP-alpha-D-xylose + CO2 [RHEA:23916]
